KDO(2)-lipid A biosynthesis in Croceibacterium mercuriale

Class: Glycolipid biosynthesis. Proteins placed by automatic annotation (unreviewed entries).

Other members. Genes: acpP (PK98_03065, A0A0B2BVK2)
